Organism: Ferrimonas sediminum. Proteins placed by automatic annotation (unreviewed entries).

Member: phosphogluconate dehydratase (EC 4.2.1.12). Genes: edd (SAMN04488540_1329, A0A1G9BN54)
  6-phospho-D-gluconate = 2-dehydro-3-deoxy-6-phospho-D-gluconate + H2O [RHEA:17277]

Pathway: Entner-Doudoroff pathway (carbohydrate metabolism) in Ferrimonas sediminum.
